Organism: Zea mays Ki3
Source: MaizeGDB_E2P2_Ki3 E2P2 pathway table (computationally predicted pathway/genome database)

Steps:
1. S-adenosyl-L-methionine + O-phosphoethanolamine => H+ + S-adenosyl-L-homocysteine + N-methylethanolamine phosphate (EC 2.1.1.103)
   enzyme: phosphoethanolamine N-methyltransferase, encoded by Zm00029ab047520, Zm00029ab112250, Zm00029ab117510, Zm00029ab153210, Zm00029ab154210, Zm00029ab161530, Zm00029ab229550, Zm00029ab231560, Zm00029ab247520, Zm00029ab308770, Zm00029ab356530, Zm00029ab361180, Zm00029ab376400, Zm00029ab383430
2. S-adenosyl-L-methionine + N-methylethanolamine phosphate => H+ + N-dimethylethanolamine phosphate + S-adenosyl-L-homocysteine (EC 2.1.1.103)
   no enzyme is linked to this step in the database
3. S-adenosyl-L-methionine + N-dimethylethanolamine phosphate => H+ + phosphocholine + S-adenosyl-L-homocysteine (EC 2.1.1.103)
   no enzyme is linked to this step in the database
4. H+ + phosphocholine + CTP => CDP-choline + diphosphate (EC 2.7.7.15)
   enzyme: choline-phosphate cytidylyltransferase, encoded by Zm00029ab025290, Zm00029ab178220, Zm00029ab241730, Zm00029ab434220
5. a 1,2-diacyl-sn-glycerol + CDP-choline => a phosphatidylcholine + CMP + H+ (EC 2.7.8.2)
   enzyme: diacylglycerol cholinephosphotransferase, encoded by Zm00029ab238560, Zm00029ab290200, Zm00029ab292470, Zm00029ab403070

Genes (22): Zm00029ab047520, Zm00029ab112250, Zm00029ab117510, Zm00029ab153210, Zm00029ab154210, Zm00029ab161530, Zm00029ab229550, Zm00029ab231560, Zm00029ab247520, Zm00029ab308770, Zm00029ab356530, Zm00029ab361180, Zm00029ab376400, Zm00029ab383430, Zm00029ab025290, Zm00029ab178220, Zm00029ab241730, Zm00029ab434220, Zm00029ab238560, Zm00029ab290200, Zm00029ab292470, Zm00029ab403070

The pathway described above is: phosphatidylcholine biosynthesis II

Identifier: PWY4FS-2
Pathway class: Phosphatidylcholine Biosynthesis
Evidence in the reference record: experimental
References: PMID 11115895, 16666464, 16666397, 7998981

Summary (from the reference record of this pathway):
Phosphatidylcholine is one of the major constituents of membrane phospholipids (see superpathway of phospholipid biosynthesis II (plants)). The phosphatidylcholine biosynthetic pathways vary among different organisms. There are at least four alternative routes have been reported in plants. Two additional routes were reported in animals[PMID 438165] and bacteria[PMID 10858449]. 1) The Kennedy pathway (phosphatidylcholine biosynthesis I) depends on choline kinase and on the availability of choline. 2) The second pathway (depicted here) depends on three consecutive N-methylation steps that are carried out on phospho-bases, phosphoethanolamine, phospho-N-methylethanolamine, and phospho-N-dimethylethanolamine. 3) The third pathway (phosphatidylcholine biosynthesis III) depends on an initial N-methylation with phospho-base phosphoethanolamine, and followed by two downstream N-methylations on phosphatidyl-bases, phosphatidyl-N-methylethanolamine and phosphatidyl-N-dimethylethanolamine. In plants, phosphatidyl-N-methylethanolamine is believed to be derived from CDP-methylethanolamine, whereas in animals, it is a direct methylation product from phosphatidylethanolamine[PMID 438165]. 4) The forth pathway (phosphatidylcholine biosynthesis IV) depends on two N-methylations with phospho-base phosphoethanolamine and phospho-N-methylethanolamine, followed by a downstream N-methylation on phosphatidyl-base phosphatidyl-N-dimethylethanolamine. Radio tracer experiments with crude cell extracts suggested such a pathway in Lemna and carrot[PMID 16666464], but not in soybean. An Arabidopsis gene (AtNMT1) was isolated through functional complementation of a yeast mutant deficient in phosphatidylcholine. Assay of the AtNMT1 recombinant enzyme indicated that it catalyzes three sequential methylations of phosphoethanolamine to form phosphocholine[PMID 11115895].
